Pathway: O-Antigen repeat unit biosynthesis - Corynebacterium diphtheriae HC03
KEGG pathway cdr00542
Organism: Corynebacterium diphtheriae HC03 (Prokaryotes > Bacteria > Actinomycetota > Corynebacterium)
Genes are placed on KEGG's reference pathway by orthology. The organism may not use every step.
Class: Metabolism > Glycan biosynthesis and metabolism

Genes
rfe (CDHC03_0947): putative UDP-N-acetylmuramyl pentapeptide phosphotransferase [K02851; EC 2.7.8.33, 2.7.8.35]
